One subsystem of AGORA2 Acidaminococcus fermentans DSM 20731, a genome-scale metabolic model of Acidaminococcus fermentans DSM 20731, version 2.01: 147 reactions and 106 genes.

1. Demand for ATP, Cytosolic
   ATP + H2O → ADP + H+ + phosphate  (cytosol)
   MetaNetX MNXR892

2. DNA replication
   → DNA replication  (cytosol)
   Genes: unknown gene and (g.2555.peg.1712 or g.2555.peg.74) and (g.2555.peg.377 or g.2555.peg.1110) and g.2555.peg.838 and (g.2555.peg.1935 or g.2555.peg.1137) and g.2555.peg.1141 and g.2555.peg.1766 and g.2555.peg.1006 and g.2555.peg.264 and unknown gene and g.2555.peg.312 and unknown gene and g.2555.peg.721 and g.2555.peg.1734 and g.2555.peg.382 and g.2555.peg.1465 and g.2555.peg.731 and unknown gene and g.2555.peg.546 and g.2555.peg.684 and g.2555.peg.439 and g.2555.peg.625 and unknown gene

3. Protein biosynthesis
   → Protein biosynthesis  (cytosol)
   Genes: g.2555.peg.1061 and g.2555.peg.825 and g.2555.peg.75 and g.2555.peg.58 and g.2555.peg.1610 and g.2555.peg.869 and g.2555.peg.2045 and g.2555.peg.389 and g.2555.peg.1534 and g.2555.peg.1281 and g.2555.peg.678 and g.2555.peg.1551 and g.2555.peg.1348 and g.2555.peg.1080 and g.2555.peg.238 and g.2555.peg.1982 and g.2555.peg.907 and g.2555.peg.920 and g.2555.peg.1674 and g.2555.peg.1571 and g.2555.peg.1212 and g.2555.peg.1748 and g.2555.peg.1310 and g.2555.peg.305 and g.2555.peg.1751 and g.2555.peg.1019 and g.2555.peg.535 and g.2555.peg.1981 and g.2555.peg.1077 and g.2555.peg.1745 and g.2555.peg.1042 and g.2555.peg.1417 and g.2555.peg.551 and g.2555.peg.908 and g.2555.peg.1494 and g.2555.peg.98 and g.2555.peg.1437 and g.2555.peg.1201 and (g.2555.peg.1269 or g.2555.peg.1616) and g.2555.peg.650 and g.2555.peg.1152 and g.2555.peg.1525 and unknown gene and g.2555.peg.1471 and g.2555.peg.1197 and g.2555.peg.1167 and g.2555.peg.1949 and g.2555.peg.289 and g.2555.peg.1708 and g.2555.peg.1476 and g.2555.peg.1070 and g.2555.peg.1381 and g.2555.peg.1221 and g.2555.peg.1993 and g.2555.peg.1667 and g.2555.peg.1977 and g.2555.peg.548 and g.2555.peg.1511 and g.2555.peg.507 and g.2555.peg.1251 and g.2555.peg.1974 and g.2555.peg.1579 and g.2555.peg.1607 and g.2555.peg.1234 and unknown gene and g.2555.peg.1497 and g.2555.peg.1934 and g.2555.peg.1801 and g.2555.peg.1562 and g.2555.peg.1574 and g.2555.peg.48 and g.2555.peg.1183 and g.2555.peg.571 and g.2555.peg.1214 and g.2555.peg.741 and g.2555.peg.1779 and g.2555.peg.1339

4. RNA transcription
   → RNA transcription  (cytosol)
   Genes: g.2555.peg.991 and g.2555.peg.1701 and unknown gene and g.2555.peg.1321 and unknown gene and g.2555.peg.839 and g.2555.peg.1144 and g.2555.peg.1178 and g.2555.peg.168 and g.2555.peg.949 and unknown gene and g.2555.peg.614 and unknown gene

Boundary reactions, cytosol, leaves the system: 4-Hydroxy-benzyl alcohol; S-Adenosyl-4-methylthio-2-oxobutanoate; Sodium; Biotin; 5-Deoxyadenosine; L-homocysteine; KDO(2)-lipid IV(A) with laurate; teichuronic acid (GlcA + GalNac, 45 repeating unit).

Boundary reactions, cytosol, both ways: 4,5-dihydroxy-2,3-pentanedione; Produced biomass; Sulfur.

Boundary reactions, extracellular space, both ways: 1,5-Diaminopentane; 2-Demethylmenaquinone 8; 3-methyl-2-oxopentanoate; 4-Aminobenzoate; 7-Aminoclonazepam; L-cysteate(1-); Acetate; N-acetyl-D-glucosamine; cis-Aconitate; Adenine; Adenosine; Adenosylcobalamin; 2-Oxoglutarate; L-alanine; 7-Amino Nitrozepam; Arbutin; L-arginine; Arsenobetaine; L-asparagine; Biotin; Butyrate; butanesulfonate; calcium(2+); Cob(I)alamin; Cob(II)alamin; Cadmium; L-cysteinylglycine; Chloramphenicol; cholesterol; Citrate; Chloride; Carbon dioxide; Co2+; chromate; cytosine; Cu2+; L-cysteine; Clonazepam; Gemcitabine; 2,2-Difluorodeoxyuridine; ethanesulfonate; Fe2+; Fe3+; Folate; Formate; D-Fructose; Fumarate; galactitol; D-Glucosamine; glycolaldehyde; D-glucose; L-glutamine; L-glutamate; Glutarate; Glycine; glycine betaine; Glycerol; Guanine; proton; Hydrogen; Water; Hydrogen sulfide; hexanesulfonate; Hg2+; L-histidine; Hypoxanthine; L-isoleucine; Inosine; Isethionic acid; potassium; D-lactate; L-lactate; L-leucine; L-malate; Maltose; D-Mannose; D-Methionine; L-methionine; L-Methionine Sulfoxide; magnesium; Mn2+; D-Mannitol; 3-(n-Morpholino)Propanesulfonic Acid; Menaquinone 8; methanesulfonate; Sodium; Nicotinate; Nitrosochloramphenicol; Ammonium; Nitrate; Nitrazepam, Benzalin, Neozepam; O2; octadecanoate (n-C18:0); Ornithine; Orotate; Lead; L-phenylalanine; Protoheme; hydrogenphosphate; Pimelate; (R)-Pantothenate; L-proline; Putrescine; Pyridoxamine; Pyridoxal; Pyridoxal 5-phosphate; Pyridoxine; Pyruvate; Ubiquinone-8; R406; R788 (Fostamatinib); Riboflavin; Salicin; D-glucitol; L-serine; Siroheme; sulfate; Spermidine; Succinate; Sucrose; sulfoacetate; Taurine; Thiamin; Thymidine; Trehalose; L-tryptophan; tetradecanoate (n-C14:0); L-tyrosine; uracil; L-valine; Xanthine; Zinc.

Genes: g.2555.peg.1712, g.2555.peg.74, g.2555.peg.377, g.2555.peg.1110, g.2555.peg.838, g.2555.peg.1935, g.2555.peg.1137, g.2555.peg.1141, g.2555.peg.1766, g.2555.peg.1006, g.2555.peg.264, g.2555.peg.312, g.2555.peg.721, g.2555.peg.1734, g.2555.peg.382, g.2555.peg.1465, g.2555.peg.731, g.2555.peg.546, g.2555.peg.684, g.2555.peg.439, g.2555.peg.625, g.2555.peg.1061, g.2555.peg.825, g.2555.peg.75, g.2555.peg.58, g.2555.peg.1610, g.2555.peg.869, g.2555.peg.2045, g.2555.peg.389, g.2555.peg.1534, g.2555.peg.1281, g.2555.peg.678, g.2555.peg.1551, g.2555.peg.1348, g.2555.peg.1080, g.2555.peg.238, g.2555.peg.1982, g.2555.peg.907, g.2555.peg.920, g.2555.peg.1674, g.2555.peg.1571, g.2555.peg.1212, g.2555.peg.1748, g.2555.peg.1310, g.2555.peg.305, g.2555.peg.1751, g.2555.peg.1019, g.2555.peg.535, g.2555.peg.1981, g.2555.peg.1077, g.2555.peg.1745, g.2555.peg.1042, g.2555.peg.1417, g.2555.peg.551, g.2555.peg.908, g.2555.peg.1494, g.2555.peg.98, g.2555.peg.1437, g.2555.peg.1201, g.2555.peg.1269, g.2555.peg.1616, g.2555.peg.650, g.2555.peg.1152, g.2555.peg.1525, g.2555.peg.1471, g.2555.peg.1197, g.2555.peg.1167, g.2555.peg.1949, g.2555.peg.289, g.2555.peg.1708, g.2555.peg.1476, g.2555.peg.1070, g.2555.peg.1381, g.2555.peg.1221, g.2555.peg.1993, g.2555.peg.1667, g.2555.peg.1977, g.2555.peg.548, g.2555.peg.1511, g.2555.peg.507, g.2555.peg.1251, g.2555.peg.1974, g.2555.peg.1579, g.2555.peg.1607, g.2555.peg.1234, g.2555.peg.1497, g.2555.peg.1934, g.2555.peg.1801, g.2555.peg.1562, g.2555.peg.1574, g.2555.peg.48, g.2555.peg.1183, g.2555.peg.571, g.2555.peg.1214, g.2555.peg.741, g.2555.peg.1779, g.2555.peg.1339, g.2555.peg.991, g.2555.peg.1701, g.2555.peg.1321, g.2555.peg.839, g.2555.peg.1144, g.2555.peg.1178, g.2555.peg.168, g.2555.peg.949, g.2555.peg.614

Subsystem: Exchange/demand reaction